One subsystem of 16bestgem Undaria pinnatifida, a genome-scale metabolic model of Undaria pinnatifida: 4 reactions and 11 genes.

- acetyl-CoA + H2O + oxaloacetate => citrate + coenzyme A + H+ in the cytosol. Citrate oxaloacetate-lyase ((pro-3S)-CH2COO- -> acetyl-CoA), encoded by (UNPIN0013CG0610) or (UNPIN0294CG0160).
- (S)-malate <=> fumarate + H2O in the cytosol. (S)-Malate hydro-lyase, encoded by (UNPIN0104CG0160) or (UNPIN0567CG0080) or (UNPIN0046CG0330).
- an electron-transfer quinone + succinate <=> an electron-transfer quinol + fumarate in the cytosol. succinate dehydrogenase (ubiquinone), encoded by (UNPIN0490CG0030) or (UNPIN1077CG0020) or (UNPIN0342CG0130) or (UNPIN0068CG0360) or (UNPIN0059CG0270).
- D-threo-isocitrate + NADP+ <=> 2-oxoglutarate + CO2 + NADPH in the cytosol. IDH (ambiguous), encoded by UNPIN0088CG0400.

Genes: UNPIN0013CG0610, UNPIN0294CG0160, UNPIN0104CG0160, UNPIN0567CG0080, UNPIN0046CG0330, UNPIN0088CG0400, UNPIN0490CG0030, UNPIN1077CG0020, UNPIN0342CG0130, UNPIN0068CG0360, UNPIN0059CG0270

Subsystem: TCA cycle VII (acetate-producers)